A KEGG organism pathway
Organism: Vulpes lagopus (Arctic fox) (Eukaryotes > Animals > Mammals > Carnivora)
Derived from the reference map by orthology, which does not show that the pathway is active here.

Interactions and regulation (reference wiring, genes placed by orthology):
- GHRH activates GHRHR.
- GHRHR activates 121477898 [GNAS]/121477899 [GNAS].
- 121477898 [GNAS]/121477899 [GNAS] activates ADCY1 group (ADCY1, ADCY2, ADCY3, ADCY4, ADCY5, ADCY6, ADCY7, ADCY8, ADCY9, ADCY10, 121492610 [ADCY1], 121474318 [ADCY10]).
- ADCY1 group activates 3',5'-Cyclic AMP.
- 3',5'-Cyclic AMP activates PRKACB/PRKACA.
- PRKACB/PRKACA activates CREB1 group (CREB1, ATF2, ATF4, CREB3L4, CREB3L2, CREB3, CREB3L3, CREB3L1, CREB5, ATF6B) by phosphorylation.
- PRKACB/PRKACA indirectly activates CACNA1S group (CACNA1S, CACNA1C, CACNA1D, CACNA1F).
- CREB1 group induces expression of POU1F1 and FOS.
- FOS induces expression of 121473476 [GH].
- POU1F1 induces expression of 121473476 [GH].
- SST activates SSTR1 group (SSTR1, SSTR2, SSTR3, SSTR5).
- SSTR1 group activates GNAI1/GNAI3/GNAI2.
- GNAI1/GNAI3/GNAI2 inhibits ADCY1 group.
- GHRL activates GHSR.
- GHSR activates GNAQ/GNA11.
- GHSR binds MRAP2.
- GNAQ/GNA11 activates PLCB3 group (PLCB3, PLCB2, PLCB1, PLCB4).
- PLCB3 group activates Diacylglycerol and D-myo-Inositol 1,4,5-trisphosphate.
- Diacylglycerol activates PRKCA/PRKCB/PRKCG.
- D-myo-Inositol 1,4,5-trisphosphate activates ITPR1/ITPR2/ITPR3.
- Calcium cation activates PRKCA/PRKCB/PRKCG.
- PRKCA/PRKCB/PRKCG activates CACNA1S group.
- 121473476 [GH] activates GHR.
- GHR activates JAK2.
- JAK2 activates PLCG1/PLCG2, SHC1 group (SHC1, SHC2, SHC3, SHC4), STAT1 group (STAT1, STAT3, STAT5B, 121473588 [STAT5A]), IRS1/IRS2/IRS4 and PTK2.
- PLCG1/PLCG2 activates Diacylglycerol and D-myo-Inositol 1,4,5-trisphosphate.
- SHC1 group activates GRB2.
- GRB2 activates SOS1/SOS2.
- SOS1/SOS2 activates HRAS/KRAS/NRAS.
- HRAS/KRAS/NRAS activates RAF1.
- RAF1 activates MAP2K1/MAP2K2 by phosphorylation.
- MAP2K1/MAP2K2 activates MAPK1/MAPK3 by phosphorylation.
- MAPK1/MAPK3 induces expression of IGF1, JUNB, SOCS1/SOCS2/SOCS3, IGFALS, FOS and IGFBP3.
- IRS1/IRS2/IRS4 activates PIK3R2 group (PIK3R2, PIK3R1, PIK3CA, PIK3CB, PIK3CD, 121481416 [PIK3R1_2_3]).
- PIK3R2 group activates AKT2 group (AKT2, AKT3, AKT1, 121482375 [AKT]).
- AKT2 group inhibits GSK3B.
- AKT2 group indirectly activates MTOR.
- MTOR induces expression of IGF1, JUNB, SOCS1/SOCS2/SOCS3, IGFALS, FOS and IGFBP3.
- GSK3B represses expression of IGF1, JUNB, SOCS1/SOCS2/SOCS3, IGFALS, FOS and IGFBP3.
- STAT1 group induces expression of IGF1, JUNB, SOCS1/SOCS2/SOCS3, IGFALS, FOS and IGFBP3.
- PTK2 activates BCAR1 and CRK/CRKL.
- CRK/CRKL activates MAP3K1.
- MAP3K1 activates MAP2K3/MAP2K4/MAP2K6 by phosphorylation.
- MAP2K3/MAP2K4/MAP2K6 activates MAPK8/MAPK10/MAPK9 and MAPK14 group (MAPK14, MAPK13, MAPK11, MAPK12) by phosphorylation.
- BCAR1 activates MAP3K1.

Genes:
- PIK3CA (121477352): phosphatidylinositol 4,5-bisphosphate 3-kinase catalytic subunit alpha isoform [K00922; EC 2.7.1.153]
- PIK3CB (121478805): phosphatidylinositol 4,5-bisphosphate 3-kinase catalytic subunit beta isoform [K00922; EC 2.7.1.153]
- PIK3CD (121499678): phosphatidylinositol 4,5-bisphosphate 3-kinase catalytic subunit delta isoform isoform X1 [K00922; EC 2.7.1.153]
- PLCG1 (121477887): 1-phosphatidylinositol 4,5-bisphosphate phosphodiesterase gamma-1 isoform X1 [K01116; EC 3.1.4.11]
- 121481416: phosphoinositide-3-kinase regulatory subunit alpha/beta/delta [K02649]
- PIK3R2 (121494738): phosphatidylinositol 3-kinase regulatory subunit beta [K02649]
- PIK3R1 (121496480): phosphatidylinositol 3-kinase regulatory subunit alpha isoform X1 [K02649]
- PRKCA (121473288): protein kinase C alpha type isoform X1 [K02677; EC 2.7.11.13]
- HRAS (121472124): GTPase HRas isoform X1 [K02833]
- GSK3B (121489623): glycogen synthase kinase-3 beta isoform X1 [K03083; EC 2.7.11.26]
- SOS1 (121491936): son of sevenless homolog 1 isoform X1 [K03099]
- SOS2 (121493142): son of sevenless homolog 2 isoform X1 [K03099]
- SSTR1 (121493904): somatostatin receptor 1 [K04217]
- SSTR2 (121472865): somatostatin receptor 2 [K04218]
- SSTR3 (121490536): somatostatin receptor 3 [K04219]
- SSTR5 (121486403): somatostatin receptor 5 [K04221]
- GHSR (121477312): growth hormone secretagogue receptor [K04284]
- PRKACB (121486651): cAMP-dependent protein kinase catalytic subunit beta isoform X1 [K04345; EC 2.7.11.11]
- PRKACA (121495416): cAMP-dependent protein kinase catalytic subunit alpha [K04345; EC 2.7.11.11]
- GRB2 (121473934): growth factor receptor-bound protein 2 [K04364]
- RAF1 (121494281): RAF proto-oncogene serine/threonine-protein kinase isoform X1 [K04366; EC 2.7.11.1]
- MAP2K1 (121484067): dual specificity mitogen-activated protein kinase kinase 1 isoform X1 [K04368; EC 2.7.12.2]
- MAP2K2 (121495470): dual specificity mitogen-activated protein kinase kinase 2 [K04369; EC 2.7.12.2]
- MAPK1 (121475510): mitogen-activated protein kinase 1 [K04371; EC 2.7.11.24]
- MAPK3 (121486545): mitogen-activated protein kinase 3 [K04371; EC 2.7.11.24]
- ATF4 (121492052): cyclic AMP-dependent transcription factor ATF-4 [K04374]
- FOS (121493811): proto-oncogene c-Fos [K04379]
- MAP3K1 (121497450): mitogen-activated protein kinase kinase kinase 1 isoform X1 [K04416; EC 2.7.11.25]
- MAP2K4 (121499547): dual specificity mitogen-activated protein kinase kinase 4 [K04430; EC 2.7.12.2]
- MAP2K3 (121499935): dual specificity mitogen-activated protein kinase kinase 3 [K04432; EC 2.7.12.2]
- MAP2K6 (121473314): dual specificity mitogen-activated protein kinase kinase 6 isoform X1 [K04433; EC 2.7.12.2]
- CRK (121473371): adapter molecule crk isoform X1 [K04438]
- CRKL (121475542): crk-like protein [K04438]
- MAPK8 (121482830): mitogen-activated protein kinase 8 isoform X1 [K04440; EC 2.7.11.24]
- MAPK10 (121493739): mitogen-activated protein kinase 10 isoform X1 [K04440; EC 2.7.11.24]
- MAPK9 (121494640): mitogen-activated protein kinase 9 isoform X1 [K04440; EC 2.7.11.24]
- MAPK14 (121482054): mitogen-activated protein kinase 14 isoform X1 [K04441; EC 2.7.11.24]
- MAPK13 (121485950): mitogen-activated protein kinase 13 isoform X1 [K04441; EC 2.7.11.24]
- MAPK11 (121491672): mitogen-activated protein kinase 11 isoform X1 [K04441; EC 2.7.11.24]
- MAPK12 (121491673): mitogen-activated protein kinase 12 isoform X1 [K04441; EC 2.7.11.24]
- JAK2 (121483167): tyrosine-protein kinase JAK2 isoform X1 [K04447; EC 2.7.10.2]
- ATF2 (121501564): cyclic AMP-dependent transcription factor ATF-2 isoform X1 [K04450]
- AKT2 (121482033): RAC-beta serine/threonine-protein kinase [K04456; EC 2.7.11.1]
- 121482375: LOW QUALITY PROTEIN: RAC-gamma serine/threonine-protein kinase-like [K04456; EC 2.7.11.1]
- AKT3 (121488903): RAC-gamma serine/threonine-protein kinase isoform X1 [K04456; EC 2.7.11.1]
- AKT1 (121493415): RAC-alpha serine/threonine-protein kinase [K04456; EC 2.7.11.1]
- CREBBP (121486664): CREB-binding protein [K04498; EC 2.3.1.48]
- EP300 (121490691): histone acetyltransferase p300 isoform X1 [K04498; EC 2.3.1.48]
- GHRHR (121475040): growth hormone releasing hormone receptor [K04584]
- GNAI1 (121471255): guanine nucleotide-binding protein G(i) subunit alpha-1 [K04630]
- GNAI3 (121487463): guanine nucleotide-binding protein G(i) subunit alpha-3 [K04630]
- GNAI2 (121495419): guanine nucleotide-binding protein G(i) subunit alpha-2 [K04630]
- 121477898: guanine nucleotide-binding protein G(s) subunit alpha isoform X1 [K04632]
- 121477899: neuroendocrine secretory protein 55 [K04632]
- GNAQ (121484745): guanine nucleotide-binding protein G(q) subunit alpha [K04634]
- GNA11 (121495327): guanine nucleotide-binding protein subunit alpha-11 [K04635]
- STAT3 (121473042): signal transducer and activator of transcription 3 isoform X1 [K04692]
- SOCS1 (121487606): suppressor of cytokine signaling 1 [K04694]
- SOCS2 (121481595): suppressor of cytokine signaling 2 [K04695]
- SOCS3 (121474160): suppressor of cytokine signaling 3 [K04696]
- CACNA1C (121479835): voltage-dependent L-type calcium channel subunit alpha-1C isoform X1 [K04850]
- CACNA1D (121494863): voltage-dependent L-type calcium channel subunit alpha-1D isoform X1 [K04851]
- CACNA1F (121483414): voltage-dependent L-type calcium channel subunit alpha-1F isoform X1 [K04853]
- CACNA1S (121493117): voltage-dependent L-type calcium channel subunit alpha-1S isoform X1 [K04857]
- ITPR1 (121495032): inositol 1,4,5-trisphosphate receptor type 1 isoform X1 [K04958]
- ITPR2 (121479635): inositol 1,4,5-trisphosphate receptor type 2 isoform X1 [K04959]
- ITPR3 (121479576): inositol 1,4,5-trisphosphate receptor type 3 isoform X1 [K04960]
- GHR (121486739): growth hormone receptor [K05080]
- SST (121477510): somatostatin [K05237]
- GHRL (121494347): ghrelin [K05254]
- GHRH (121478449): growth hormone-releasing hormone [K05260]
- 121473476: growth hormone [K05438]
- IGF1 (121481162): insulin-like growth factor I isoform X1 [K05459]
- PTK2 (121498821): focal adhesion kinase 1 isoform X1 [K05725; EC 2.7.10.2]
- BCAR1 (121499705): breast cancer anti-estrogen resistance protein 1 isoform X1 [K05726]
- PLCB3 (121472045): 1-phosphatidylinositol 4,5-bisphosphate phosphodiesterase beta-3 [K05858; EC 3.1.4.11]
- PLCB2 (121476506): 1-phosphatidylinositol 4,5-bisphosphate phosphodiesterase beta-2 isoform X1 [K05858; EC 3.1.4.11]
- PLCB1 (121477755): 1-phosphatidylinositol 4,5-bisphosphate phosphodiesterase beta-1 isoform X1 [K05858; EC 3.1.4.11]
- PLCB4 (121478236): 1-phosphatidylinositol 4,5-bisphosphate phosphodiesterase beta-4 isoform X1 [K05858; EC 3.1.4.11]
- PLCG2 (121500177): 1-phosphatidylinositol 4,5-bisphosphate phosphodiesterase gamma-2 [K05859; EC 3.1.4.11]
- CREB1 (121480493): cyclic AMP-responsive element-binding protein 1 isoform X1 [K05870]
- SHC1 (121485053): SHC-transforming protein 1 [K06279]
- IRS2 (121476873): insulin receptor substrate 2 isoform X1 [K07187]
- MTOR (121496713): serine/threonine-protein kinase mTOR [K07203; EC 2.7.11.1]
- KRAS (121479900): GTPase KRas isoform X1 [K07827]
- NRAS (121491321): GTPase NRas [K07828]
- ADCY1 (121490100): adenylate cyclase type 1 [K08041; EC 4.6.1.1]
- 121492610: LOW QUALITY PROTEIN: adenylate cyclase type 1-like [K08041; EC 4.6.1.1]
- ADCY2 (121477531): adenylate cyclase type 2 [K08042; EC 4.6.1.1]
- ADCY3 (121491160): adenylate cyclase type 3 [K08043; EC 4.6.1.1]
- ADCY4 (121493259): adenylate cyclase type 4 isoform X1 [K08044; EC 4.6.1.1]
- ADCY5 (121501047): adenylate cyclase type 5 isoform X1 [K08045; EC 4.6.1.1]
- ADCY6 (121479760): adenylate cyclase type 6 isoform X1 [K08046; EC 4.6.1.1]
- ADCY7 (121497930): adenylate cyclase type 7 isoform X1 [K08047; EC 4.6.1.1]
- ADCY8 (121498514): adenylate cyclase type 8 isoform X1 [K08048; EC 4.6.1.1]
- ADCY9 (121486234): adenylate cyclase type 9 [K08049; EC 4.6.1.1]
- JUNB (121496260): transcription factor jun-B [K09028]
- CREB5 (121474745): cyclic AMP-responsive element-binding protein 5 isoform X1 [K09047]
- CREB3L4 (121484743): cyclic AMP-responsive element-binding protein 3-like protein 4 isoform X1 [K09048]
- CREB3L2 (121489094): cyclic AMP-responsive element-binding protein 3-like protein 2 [K09048]
- CREB3 (121494424): cyclic AMP-responsive element-binding protein 3 isoform X1 [K09048]
- CREB3L3 (121494648): cyclic AMP-responsive element-binding protein 3-like protein 3 [K09048]
- CREB3L1 (121501517): cyclic AMP-responsive element-binding protein 3-like protein 1 [K09048]
- ATF6B (121500790): cyclic AMP-dependent transcription factor ATF-6 beta isoform X1 [K09049]
- POU1F1 (121479388): POU domain transcription factor, class 1 [K09363]
- IGFBP3 (121490105): insulin-like growth factor-binding protein 3 [K10138]
- STAT1 (121480638): signal transducer and activator of transcription 1-alpha/beta [K11220]
- 121473588: signal transducer and activator of transcription 5A [K11223]
- STAT5B (121472926): signal transducer and activator of transcription 5B isoform X1 [K11224]
- 121474318: adenylate cyclase type 10-like isoform X1 [K11265; EC 4.6.1.1]
- ADCY10 (121495778): adenylate cyclase type 10 isoform X1 [K11265; EC 4.6.1.1]
- IRS1 (121496830): insulin receptor substrate 1 [K16172]
- IGFALS (121486519): insulin-like growth factor-binding protein complex acid labile subunit [K17256]
- IRS4 (121483169): insulin receptor substrate 4 [K17446]
- SHC2 (121494261): SHC-transforming protein 2 isoform X1 [K17447]
- SHC3 (121485154): SHC-transforming protein 3 [K17448]
- SHC4 (121485135): SHC-transforming protein 4 [K17449]
- PRKCB (121487652): protein kinase C beta type isoform X1 [K19662; EC 2.7.11.13]
- PRKCG (121480810): protein kinase C gamma type [K19663; EC 2.7.11.13]
- MRAP2 (121496632): melanocortin-2 receptor accessory protein 2 [K25968]

The pathway described above: Growth hormone synthesis, secretion and action - Vulpes lagopus (Arctic fox)
KEGG pathway vlg04935
Class: Organismal Systems > Endocrine system

Growth hormone (GH) is a peptide hormone secreted from the anterior pituitary and plays a critical role in cell growth, development, and metabolism throughout the body. GH secretion occurs episodically and is primarily under the control of two hypothalamic neuroendocrine hormones: GH-releasing hormone (GHRH), which stimulates GH secretion, and somatostatin, which inhibits GH secretion. GHRH interacts with a G protein-coupled receptor (GHRHR) in somatotroph cells to activate the cAMP signaling pathway, which leads to increased GH mRNA transcription and release. Once released into the circulation, GH binds to cell-surface GHR in target tissues such as liver, muscle, bone, and adipose tissue. Binding leads to activation of JAK2 that in turn triggers an array of signaling cascade including Raf-MEK-ERK, PI3K-Akt, and STAT5. ERK, Akt, and STAT5 all promote growth via the synthesis and secretion of IGF-1.
